Propanoate metabolism - Hymenobacter oligotrophus
KEGG pathway hyh00640
Organism: Hymenobacter oligotrophus (Prokaryotes > Bacteria > Bacteroidota > Hymenobacter)
Genes are placed on KEGG's reference pathway by orthology. The organism may not use every step.
Class: Metabolism > Carbohydrate metabolism

## Propanoyl-CoA metabolism, propanoyl-CoA => succinyl-CoA (module M00741, partly present)
1) Propanoyl-CoA => (S)-Methylmalonyl-CoA. ATP + Propanoyl-CoA + HCO3- <=> ADP + Orthophosphate + (S)-Methylmalonyl-CoA (R01859, EC 6.4.1.3). Catalysed by propionyl-CoA carboxylase beta subunit: D3Y59_08715.
2) (S)-Methylmalonyl-CoA <=> (R)-Methylmalonyl-CoA. (R)-Methylmalonyl-CoA <=> (S)-Methylmalonyl-CoA (R02765, EC 5.1.99.1). Catalysed by methylmalonyl-CoA/ethylmalonyl-CoA epimerase: mce (D3Y59_02050).
3) (R)-Methylmalonyl-CoA <=> Succinyl-CoA (R00833, EC 5.4.99.2). Catalysed by methylmalonyl-CoA mutase: D3Y59_17660, D3Y59_17665.

## Further reactions
- Propenoyl-CoA <=> 3-Hydroxypropionyl-CoA. 3-Hydroxypropionyl-CoA <=> Propenoyl-CoA + H2O (R03045, EC 4.2.1.17). Catalysed by enoyl-CoA hydratase: D3Y59_05580.
- (Z)-But-2-ene-1,2,3-tricarboxylate <=> (2S,3R)-3-Hydroxybutane-1,2,3-tricarboxylate. (2S,3R)-3-Hydroxybutane-1,2,3-tricarboxylate <=> (Z)-But-2-ene-1,2,3-tricarboxylate + H2O (R04425, EC 4.2.1.99). Catalysed by aconitate hydratase A / 2-methylisocitrate dehydratase: D3Y59_07685.
- (2S,3R)-3-Hydroxybutane-1,2,3-tricarboxylate <=> Succinate. (2S,3R)-3-Hydroxybutane-1,2,3-tricarboxylate <=> Pyruvate + Succinate (R00409, EC 4.1.3.30). Catalysed by isocitrate/methylisocitrate lyase: D3Y59_00240.
- Propanoyl-CoA <=> Propionyladenylate. Propionyladenylate + CoA <=> AMP + Propanoyl-CoA (R00926, EC 6.2.1.1, 6.2.1.17). Catalysed by acetyl-CoA synthetase: acs (D3Y59_05260); propionyl-CoA synthetase: D3Y59_05265.
- Propionyladenylate <=> Propanoate. ATP + Propanoate <=> Diphosphate + Propionyladenylate (R01354, EC 6.2.1.1, 6.2.1.17). Catalysed by acetyl-CoA synthetase: acs; propionyl-CoA synthetase: D3Y59_05265.
- Thiamin diphosphate + 2-Oxobutanoate => 2-(alpha-Hydroxypropyl)thiamine diphosphate. 2-Oxobutanoate + Thiamin diphosphate <=> 2-(alpha-Hydroxypropyl)thiamine diphosphate + CO2 (R10996, EC 1.2.4.4). Catalysed by 2-oxoisovalerate dehydrogenase E1 component: D3Y59_04150, D3Y59_11895.
- 2-(alpha-Hydroxypropyl)thiamine diphosphate + Enzyme N6-(lipoyl)lysine <=> Enzyme N6-(S-propyldihydrolipoyl)lysine + Thiamin diphosphate (R10997, EC 1.2.4.4). Catalysed by 2-oxoisovalerate dehydrogenase E1 component: D3Y59_04150, D3Y59_11895.
- Enzyme N6-(dihydrolipoyl)lysine => Enzyme N6-(lipoyl)lysine. Enzyme N6-(dihydrolipoyl)lysine + NAD+ <=> Enzyme N6-(lipoyl)lysine + NADH + H+ (R07618, EC 1.8.1.4). Catalysed by dihydrolipoyl dehydrogenase: lpdA (D3Y59_08060), lpdA (D3Y59_11685).
- Propanoate <=> Propanoyl phosphate. ATP + Propanoate <=> ADP + Propanoyl phosphate (R01353, EC 2.7.2.1). Catalysed by acetate kinase: D3Y59_12425.
- Acetyl-CoA => Malonyl-CoA. ATP + Acetyl-CoA + HCO3- <=> ADP + Orthophosphate + Malonyl-CoA (R00742, EC 6.4.1.2). Catalysed by acetyl-CoA carboxylase, biotin carboxylase subunit: accC (D3Y59_04555), accC (D3Y59_05890); acetyl-CoA carboxylase carboxyl transferase subunit alpha: D3Y59_03710; acetyl-CoA carboxylase carboxyl transferase subunit beta: D3Y59_17175; acetyl-CoA carboxylase biotin carboxyl carrier protein: accB (D3Y59_05885).
- Succinate <=> Succinyl-CoA. ATP + Succinate + CoA <=> ADP + Orthophosphate + Succinyl-CoA (R00405, EC 6.2.1.5). Catalysed by succinyl-CoA synthetase alpha subunit: sucD (D3Y59_09750); succinyl-CoA synthetase beta subunit: D3Y59_07475.
